Organism: Streptomyces buecherae. Proteins placed by automatic annotation (unreviewed entries).

Sub-pathway: 5-aminolevulinate from L-glutamyl-tRNA(Glu)
Step 1 of 2: glutamyl-tRNA reductase (EC 1.2.1.70). Genes: hemA (HUT08_21000, A0A7H8NAV4)
  (S)-4-amino-5-oxopentanoate + tRNA(Glu) + NADP(+) = L-glutamyl-tRNA(Glu) + NADPH + H(+) [RHEA:12344]
Step 2 of 2: glutamate-1-semialdehyde 2,1-aminomutase (EC 5.4.3.8). Genes: hemL (HUT08_21370, A0A7H8NAZ3)
  (S)-4-amino-5-oxopentanoate = 5-aminolevulinate [RHEA:14265]

Sub-pathway: coproporphyrinogen-III from 5-aminolevulinate
Step 1 of 4: porphobilinogen synthase (EC 4.2.1.24). Genes: hemB (HUT08_21015, A0A7H8NB56)
  2 5-aminolevulinate = porphobilinogen + 2 H2O + H(+) [RHEA:24064]
Step 4 of 4: uroporphyrinogen decarboxylase (EC 4.1.1.37). Genes: hemE (HUT08_28925, A0A7H8NES7)
  uroporphyrinogen III + 4 H(+) = coproporphyrinogen III + 4 CO2 [RHEA:19865]

Pathway: protoporphyrin-IX biosynthesis (porphyrin-containing compound metabolism) in Streptomyces buecherae.
